Porphyrin and chlorophyll metabolism in Flavobacterium frigidarium
Subsystem of Flavobacterium_frigidarium_A4_bc51__testmultiplegenomes.RAST.fbamodel (TheMEMOLab/SalmonMicrobialGenomeAtlas_SMGA), a genome-scale metabolic model of Flavobacterium frigidarium. It holds 20 reactions and 12 genes.
The model file names no subsystems; reactions are grouped by the subsystem or pathway that their identifiers have in BiGG, VMH, KEGG or MetaCyc, so a group may be only a fragment of its pathway.

reaction | equation | compartment | EC | gene rule | PMID
rxn03384_c0: Uroporphyrinogen I carboxy-lyase | 4 H+ + UroporphyrinogenI → 4 CO2 + CoproporphyrinogenI | cytosol_0 | 4.1.1.37 | Flavobacterium_frigidarium_A4_bc51__testmultiplegenomes.RAST.CDS.2308 | -
rxn03535_c0: ATP:cob(I)yrinic acid-a,c-diamide Cobeta-adenosyltransferase | ATP + H+ + Cob(I)yrinate diamide → Triphosphate + Adenosyl cobyrinate diamide | cytosol_0 | 2.5.1.17 | Flavobacterium_frigidarium_A4_bc51__testmultiplegenomes.RAST.CDS.3279 | -
rxn00029_c0: 5 aminolevulinate hydro lyase adding 5 aminolevulinate and cyclizing porphobilinogen forming | 2 5-Aminolevulinate → 2 H2O + H+ + Porphobilinogen | cytosol_0 | 4.2.1.24 | Flavobacterium_frigidarium_A4_bc51__testmultiplegenomes.RAST.CDS.2303 | -
rxn00060_c0: porphobilinogen 4 2 carboxyethyl 3 carboxymethylpyrrol 2 ylmethyltransferase hydrolysing | H2O + 4 Porphobilinogen → 4 NH3 + Hydroxymethylbilane | cytosol_0 | 2.5.1.61, 4.3.1.8 | Flavobacterium_frigidarium_A4_bc51__testmultiplegenomes.RAST.CDS.2310 | -
rxn02264_c0: Hydroxymethylbilane hydro-lyase(cyclizing) | Hydroxymethylbilane ⇌ H2O + UroporphyrinogenIII | cytosol_0 | 4.2.1.75 | Flavobacterium_frigidarium_A4_bc51__testmultiplegenomes.RAST.CDS.2689 or Flavobacterium_frigidarium_A4_bc51__testmultiplegenomes.RAST.CDS.2309 | -
rxn02288_c0: Uroporphyrinogen-III carboxy-lyase | 4 H+ + UroporphyrinogenIII → 4 CO2 + CoproporphyrinogenIII | cytosol_0 | 4.1.1.37 | Flavobacterium_frigidarium_A4_bc51__testmultiplegenomes.RAST.CDS.2308 | -
rxn04704_c0: coproporphyrinogen III S adenosyl L methionine oxidoreductasedecarboxylating | 2 S-Adenosyl-L-methionine + CoproporphyrinogenIII → 2 CO2 + 2 L-Methionine + ProtoporphyrinogenIX + 2 5'-Deoxyadenosine | cytosol_0 | 1.3.98.3, 1.3.99.22 | Flavobacterium_frigidarium_A4_bc51__testmultiplegenomes.RAST.CDS.106 | -
rxn02303_c0: Coproporphyrinogen:oxygen oxidoreductase(decarboxylating) | O2 + 2 H+ + CoproporphyrinogenIII → 2 H2O + 2 CO2 + ProtoporphyrinogenIX | cytosol_0 | 1.3.3.3 | Flavobacterium_frigidarium_A4_bc51__testmultiplegenomes.RAST.CDS.2305 | -
rxn02774_c0: S-Adenosyl-L-methionine:uroporphyrin-III C-methyltransferase | NAD + Precorrin 2 ⇌ NADH + 2 H+ + Sirohydrochlorin | cytosol_0 | 1.3.1.76 | Flavobacterium_frigidarium_A4_bc51__testmultiplegenomes.RAST.CDS.1918 | -
rxn02056_c0: S-Adenosyl-L-methionine:uroporphyrin-III C-methyltransferase | 2 H+ + Siroheme ⇌ Sirohydrochlorin + Fe2+ | cytosol_0 | 4.99.1.4 | Flavobacterium_frigidarium_A4_bc51__testmultiplegenomes.RAST.CDS.1918 | -
rxn00224_c0: protoheme ferro lyase protoporphyrin forming | Protoporphyrin + Fe2+ ⇌ Heme + 2 H+ | cytosol_0 | 4.99.1.1 | Flavobacterium_frigidarium_A4_bc51__testmultiplegenomes.RAST.CDS.2313 | -
rxn05120_c0: protoheme IX farnesyltransferase | H2O + Heme + Farnesyldiphosphate → PPi + H+ + hemeO | cytosol_0 | 2.5.1.- | Flavobacterium_frigidarium_A4_bc51__testmultiplegenomes.RAST.CDS.2848 | -
rxn01629_c0: (S)-4-Amino-5-oxopentanoate 4,5-aminomutase | 5-Aminolevulinate ⇌ L-Glutamate1-semialdehyde | cytosol_0 | 5.4.3.8 | Flavobacterium_frigidarium_A4_bc51__testmultiplegenomes.RAST.CDS.3073 | -
rxn05029_c0: ATP:cobinamide Cobeta-adenosyltransferase | ATP + H+ + Cobinamide → Triphosphate + Adenosyl cobinamide | cytosol_0 | 2.5.1.17 | Flavobacterium_frigidarium_A4_bc51__testmultiplegenomes.RAST.CDS.3279 | -
rxn03536_c0: Adenosyl cobinamide kinase | ATP + Adenosyl cobinamide → H+ + ADP + Adenosyl cobinamide phosphate | cytosol_0 | 2.7.1.156 | unknown gene | -
rxn03537_c0: Adenosyl cobinamide phosphate guanyltransferase | GTP + Adenosyl cobinamide phosphate → PPi + Adenosylcobinamide-GDP + H+ | cytosol_0 | 2.7.7.62 | unknown gene | -
rxn03538_c0: Adenosylcobalamin 5'-phosphate synthase | alpha-Ribazole + Adenosylcobinamide-GDP → Calomide + GMP + H+ | cytosol_0 | 2.7.8.26 | unknown gene | -
rxn01084_c0: ATP:cob(I)alamin Co-beta-adenosyltransferase | ATP + Cbl → Calomide + Triphosphate | cytosol_0 | 2.5.1.17 | Flavobacterium_frigidarium_A4_bc51__testmultiplegenomes.RAST.CDS.3279 | -
rxn02897_c0: Nicotinate nucleotide dimethylbenzimidazole phospho D ribosyltransferase | Nicotinate ribonucleotide + Dimethylbenzimidazole → Niacin + H+ + alpha-Ribazole 5'-phosphate | cytosol_0 | 2.4.2.21 | unknown gene | -
rxn03150_c0: alpha-ribazole 5-phosphate phosphatase | H2O + alpha-Ribazole 5'-phosphate → Phosphate + alpha-Ribazole | cytosol_0 | 3.1.3.73 | unknown gene | -

Genes: Flavobacterium_frigidarium_A4_bc51__testmultiplegenomes.RAST.CDS.2313, Flavobacterium_frigidarium_A4_bc51__testmultiplegenomes.RAST.CDS.2308, Flavobacterium_frigidarium_A4_bc51__testmultiplegenomes.RAST.CDS.2310, Flavobacterium_frigidarium_A4_bc51__testmultiplegenomes.RAST.CDS.2689, Flavobacterium_frigidarium_A4_bc51__testmultiplegenomes.RAST.CDS.2309, Flavobacterium_frigidarium_A4_bc51__testmultiplegenomes.RAST.CDS.3279, Flavobacterium_frigidarium_A4_bc51__testmultiplegenomes.RAST.CDS.2848, Flavobacterium_frigidarium_A4_bc51__testmultiplegenomes.RAST.CDS.2303, Flavobacterium_frigidarium_A4_bc51__testmultiplegenomes.RAST.CDS.1918, Flavobacterium_frigidarium_A4_bc51__testmultiplegenomes.RAST.CDS.3073, Flavobacterium_frigidarium_A4_bc51__testmultiplegenomes.RAST.CDS.106, Flavobacterium_frigidarium_A4_bc51__testmultiplegenomes.RAST.CDS.2305